Capsule polysaccharide biosynthesis in Metallibacterium scheffleri

Class: Capsule biogenesis. Proteins placed by automatic annotation (unreviewed entries).

Member: protein-tyrosine-phosphatase (EC 3.1.3.48). Genes: B1806_16430 (A0A4S3KBY5)
  O-phospho-L-tyrosyl-[protein] + H2O = L-tyrosyl-[protein] + phosphate [RHEA:10684]
